DNA damage response > DNA repair polymerase activities > DNA polymerase lambda (POLL)
Eragrostis curvula, MapMan bin assignment (PLAZA 5.0)

Identifier: 14.2.4
Parent bin: DNA damage response > DNA repair polymerase activities

Genes assigned to this bin (1):
- EJB05_45499
